One subsystem of EMBL GEMs Treponema bryantii NK4A124, a genome-scale metabolic model of Treponema bryantii NK4A124: 7 reactions and 5 genes.
The model file names no subsystems; reactions are grouped by the subsystem or pathway that their identifiers have in BiGG, VMH, KEGG or MetaCyc, so a group may be only a fragment of its pathway.

1. D-serine dehydrogenase
   Nicotinamide adenine dinucleotide phosphate + D-Serine <=> 2-Aminomalonate semialdehyde + H+ + Nicotinamide adenine dinucleotide phosphate - reduced  (cytosol)

2. L-serine dehydrogenase, EC 1.1.1.276
   Nicotinamide adenine dinucleotide phosphate + L-Serine <=> 2-Aminomalonate semialdehyde + H+ + Nicotinamide adenine dinucleotide phosphate - reduced  (cytosol)
   Genes: WP_022933243.1

3. Glycerate kinase, EC 2.7.1.31
   ATP + (R)-Glycerate => D-Glycerate 2-phosphate + ADP + H+  (cytosol)

4. Phosphoglycerate dehydrogenase, EC 1.1.1.95
   3-Phospho-D-glycerate + Nicotinamide adenine dinucleotide => 3-Phosphohydroxypyruvate + H+ + Nicotinamide adenine dinucleotide - reduced  (cytosol)
   Genes: WP_022932538.1

5. Phosphoserine transaminase, EC 2.6.1.52
   3-Phosphohydroxypyruvate + L-Glutamate => 2-Oxoglutarate + O-Phospho-L-serine  (cytosol)
   Genes: WP_022932537.1

6. Phosphoserine phosphatase (L-serine), EC 3.1.3.3
   H2O + O-Phospho-L-serine => Phosphate + L-Serine  (cytosol)
   Genes: WP_022930967.1

7. Glycine hydroxymethyltransferase, reversible, EC 2.1.2.1
   L-Serine + 5,6,7,8-Tetrahydrofolate <=> Glycine + H2O + 5,10-Methylenetetrahydrofolate  (cytosol)
   Genes: WP_022930982.1

Genes: WP_022930982.1, WP_022933243.1, WP_022932538.1, WP_022932537.1, WP_022930967.1

Subsystem: Glycine and Serine Metabolism